Gluconeogenesis in Cytospora schulzeri

Class: Carbohydrate biosynthesis. Proteins placed by automatic annotation (unreviewed entries).

Member: triose-phosphate isomerase (EC 5.3.1.1). Genes: VMCG_08595 (A0A423VW51), VMCG_00068 (A0A423X867)
  D-glyceraldehyde 3-phosphate = dihydroxyacetone phosphate [RHEA:18585]
Member: phosphoenolpyruvate carboxykinase (ATP) (EC 4.1.1.49). Genes: VMCG_03086 (A0A423WXH2)
  oxaloacetate + ATP = phosphoenolpyruvate + ADP + CO2 [RHEA:18617]
Member: pyruvate carboxylase (EC 6.4.1.1). Genes: VMCG_09982 (A0A423VIY6)
  hydrogencarbonate + pyruvate + ATP = oxaloacetate + ADP + phosphate + H(+) [RHEA:20844]
